684066.8 (emmamglass/ProbioticsAndWomensHealth): Nitrogen metabolism
Organism: Streptococcus lactarius
4 reactions and 9 genes.
The model file names no subsystems; reactions are grouped by the subsystem or pathway that their identifiers have in BiGG, VMH, KEGG or MetaCyc, so a group may be only a fragment of its pathway.
Gene identifiers with a prefix, such as cthm:CFE_2295, appear to be sequence matches in KEGG and can belong to other species.

- N2 + 8 Reducedferredoxin + 16 H2O + 16 ATP ⇌ 2 NH3 + 8 Oxidizedferredoxin + H2 + 16 ADP + 16 Phosphate + 6 H+ in the cytosol. reduced ferredoxin:dinitrogen oxidoreductase (ATP-hydrolysing) (EC 1.18.6.1), encoded by cthm:CFE_2295.
- Carbamate + ATP ⇌ ADP + Carbamoylphosphate in the cytosol. ATP:carbamate phosphotransferase (EC 2.7.2.2), encoded by stj:SALIVA_0508 or scp:HMPREF0833_10608 or scf:Spaf_1177 or scp:HMPREF0833_10183 or ssr:SALIVB_1563 or haxi:HAALTHF_04080n.
- Ethylnitronate + FMNH2 + O2 + H+ ⇌ H2O + FMN + Acetaldehyde + Nitrite in the cytosol. ethylnitronate:oxygen 2-oxidoreductase (nitrite-forming) (EC 1.13.12.16), encoded by abut:Ami103574_14870.
- Nitrite + 3 NADH + 4 H+ → NH4OH + H2O + 3 NAD in the cytosol. ammonium-hydroxide:NADP+ oxidoreductase (EC 1.7.1.4), encoded by ccb:Clocel_3480.